Porphyrin metabolism - Pseudomonas extremorientalis 1502IPR-01
KEGG pathway pext00860
Organism: Pseudomonas extremorientalis 1502IPR-01
Genes are placed on KEGG's reference pathway by orthology. The organism may not use every step.
Only part of this genome's gene assignments is listed here.
Class: Metabolism > Metabolism of cofactors and vitamins

[Heme biosynthesis, plants and bacteria, glutamate => heme (module M00121, partly present)]
Step 1: L-Glutamate => L-Glutamyl-tRNA(Glu). tRNA(Glu) + L-Glutamate + ATP <=> L-Glutamyl-tRNA(Glu) + Diphosphate + AMP (R05578, EC 6.1.1.17). Catalysed by glutamyl-tRNA synthetase: gltX (LUU92_19290).
Step 2: L-Glutamyl-tRNA(Glu) => (S)-4-Amino-5-oxopentanoate. L-Glutamyl-tRNA(Glu) + NADPH + H+ <=> (S)-4-Amino-5-oxopentanoate + tRNA(Glu) + NADP+ (R04109, EC 1.2.1.70). Catalysed by glutamyl-tRNA reductase: hemA (LUU92_03880).
Step 3: (S)-4-Amino-5-oxopentanoate => 5-Aminolevulinate. Reaction R02272.
Step 4: 5-Aminolevulinate => Porphobilinogen. Reaction R00036.
Step 5: Porphobilinogen => Hydroxymethylbilane. 4 Porphobilinogen + H2O <=> Hydroxymethylbilane + 4 Ammonia (R00084, EC 2.5.1.61). Catalysed by hydroxymethylbilane synthase: hemC (LUU92_27865).
Step 6: Hydroxymethylbilane => Uroporphyrinogen III. Reaction R03165.
Step 7: Uroporphyrinogen III => Coproporphyrinogen III. Uroporphyrinogen III <=> Coproporphyrinogen III + 4 CO2 (R03197, EC 4.1.1.37). Catalysed by uroporphyrinogen decarboxylase: hemE (LUU92_02230).
Step 8: Coproporphyrinogen III => Protoporphyrinogen IX. Coproporphyrinogen III + 2 S-Adenosyl-L-methionine <=> Protoporphyrinogen IX + 2 CO2 + 2 L-Methionine + 2 5'-Deoxyadenosine (R06895, EC 1.3.98.3). Catalysed by oxygen-independent coproporphyrinogen III oxidase: hemN (LUU92_21235).
Step 9: Protoporphyrinogen IX => Protoporphyrin. Reaction R03222 or R09489 or R12605.
Step 10: Protoporphyrin => Heme. Reaction R00310.

[Further reactions]
  Cobalt-sirohydrochlorin => Cobalt-factor III. Cobalt-sirohydrochlorin + S-Adenosyl-L-methionine <=> Cobalt-factor III + S-Adenosyl-L-homocysteine (R05808, EC 2.1.1.151). Catalysed by precorrin-2/cobalt-factor-2 C20-methyltransferase: LUU92_03180.
  Cobalt-factor III => Cobalt-precorrin 4. S-Adenosyl-L-methionine + Cobalt-factor III + Reduced acceptor <=> S-Adenosyl-L-homocysteine + Cobalt-precorrin 4 + Acceptor (R11580, EC 2.1.1.272). Catalysed by cobalt-precorrin 5A hydrolase / cobalt-factor III methyltransferase / precorrin-3B C17-methyltransferase: cobJ (LUU92_03185).
  Cobalt-precorrin 5A => Cobalt-precorrin 5B. Cobalt-precorrin 5A + H2O <=> Cobalt-precorrin 5B + Acetaldehyde (R07772, EC 3.7.1.12). Catalysed by cobalt-precorrin 5A hydrolase / cobalt-factor III methyltransferase / precorrin-3B C17-methyltransferase: cobJ.
  Precorrin 2 => Precorrin 3A. S-Adenosyl-L-methionine + Precorrin 2 <=> S-Adenosyl-L-homocysteine + Precorrin 3A + H+ (R03948, EC 2.1.1.130). Catalysed by precorrin-2/cobalt-factor-2 C20-methyltransferase: LUU92_03180.
  Precorrin 3B => Precorrin 4. S-Adenosyl-L-methionine + Precorrin 3B <=> S-Adenosyl-L-homocysteine + Precorrin 4 (R05180, EC 2.1.1.131). Catalysed by cobalt-precorrin 5A hydrolase / cobalt-factor III methyltransferase / precorrin-3B C17-methyltransferase: cobJ.
  Adenosyl cobyrinate hexaamide => Adenosyl cobinamide. ATP + Adenosyl cobyrinate hexaamide + (R)-1-Aminopropan-2-ol <=> ADP + Orthophosphate + Adenosyl cobinamide (R07302, EC 6.3.1.10). Catalysed by cobalamin biosynthesis protein CobC: cobD (LUU92_20815).
  Adenosyl cobyrinate hexaamide => Adenosyl cobinamide phosphate. Adenosyl cobyrinate hexaamide + D-1-Aminopropan-2-ol O-phosphate + ATP <=> Adenosyl cobinamide phosphate + ADP + Orthophosphate (R06529, EC 6.3.1.10). Catalysed by cobalamin biosynthesis protein CobC: cobD.
  Uroporphyrinogen I => Coproporphyrinogen I. Uroporphyrinogen I <=> Coproporphyrinogen I + 4 CO2 (R04972, EC 4.1.1.37). Catalysed by uroporphyrinogen decarboxylase: hemE.
  Heme => Heme O. Heme + H2O + trans,trans-Farnesyl diphosphate <=> Heme O + Diphosphate (R07411, EC 2.5.1.141). Catalysed by heme o synthase: cyoE (LUU92_00330), cyoE (LUU92_24040).
